superpathway of isoleucine and valine biosynthesis

Organism: Amaranthus hypochondriacus
Source: AhypochondriacusCyc enzyme list, placed on PMN pathways by enzyme name (computationally predicted pathway/genome database)

Reactions in order:
[L-valine biosynthesis]
1. H+ + 2 pyruvate => (S)-2-acetolactate + CO2 (EC 2.2.1.6; ACETOLACTSYN-RXN)
   enzyme: acetolactate synthase, encoded by AH017239, AH011730, AH011106, AH007479
2. (S)-2-acetolactate + NADPH + H+ => (2R)-2,3-dihydroxy-3-methylbutanoate + NADP+ (EC 1.1.1.86; ACETOLACTREDUCTOISOM-RXN)
   enzyme: (2R)-2,3-dihydroxy-3-methylbutanoate:NADP+ oxidoreductase (isomerizing), encoded by AH001400
3. (2R)-2,3-dihydroxy-3-methylbutanoate => 3-methyl-2-oxobutanoate + H2O (EC 4.2.1.9; DIHYDROXYISOVALDEHYDRAT-RXN)
   enzyme: 2,3-dihydroxy-isovalerate dehydratase, encoded by AH008234
4. L-glutamate + 3-methyl-2-oxobutanoate <=> L-valine + 2-oxoglutarate (EC 2.6.1.42; BRANCHED-CHAINAMINOTRANSFERVAL-RXN)
   no enzyme is linked to this step in the database
[L-isoleucine biosynthesis I (from threonine)]
5. L-threonine => (Z)-2-aminobutenoate + H2O (RXN-15122)
   enzyme: threonine deaminase, encoded by AH012692, AH012693, AH021869
6. (Z)-2-aminobutenoate => 2-iminobutanoate (RXN-15121; spontaneous)
7. 2-iminobutanoate + H2O => 2-oxobutanoate + ammonium (EC 3.5.99.10; RXN-15123; spontaneous)
   follows step 5
8. H+ + pyruvate + 2-oxobutanoate => (S)-2-aceto-2-hydroxybutanoate + CO2 (EC 2.2.1.6; ACETOOHBUTSYN-RXN)
   no enzyme is linked to this step in the database
   follows step 5
9. H+ + (S)-2-aceto-2-hydroxybutanoate + NADPH => (R)-2,3-dihydroxy-3-methylpentanoate + NADP+ (EC 1.1.1.86; ACETOOHBUTREDUCTOISOM-RXN)
   no enzyme is linked to this step in the database
10. (R)-2,3-dihydroxy-3-methylpentanoate => (3S)-3-methyl-2-oxopentanoate + H2O (EC 4.2.1.9; DIHYDROXYMETVALDEHYDRAT-RXN)
   no enzyme is linked to this step in the database
11. L-glutamate + (3S)-3-methyl-2-oxopentanoate => L-isoleucine + 2-oxoglutarate (EC 2.6.1.42; BRANCHED-CHAINAMINOTRANSFERILEU-RXN)
   no enzyme is linked to this step in the database

Genes (9): AH017239, AH011730, AH011106, AH007479, AH001400, AH008234, AH012692, AH012693, AH021869

Identifier: ILE-VAL-PWY
Pathway class: Amino acid families
Sub-pathways: L-isoleucine biosynthesis I (from threonine); L-valine biosynthesis
Evidence in the reference record: computational
